One subsystem of AGORA2 Brevibacillus brevis FJAT 0809 GLX, a genome-scale metabolic model of Brevibacillus brevis FJAT 0809 GLX, version 2.01: 41 reactions and 50 genes.

1. alcophosphamide:NAD+ oxidoreductase
   Aldophosphamide + H+ + NADH <-> Alcophosphamide + NAD+  (cytosol)
   Genes: MYS_RS0109505 or WP_016742166.1 or WP_016743558.1 or MYS_RS0120100 or WP_026134182.1 or MYS_RS0120095

2. benzene-1,4-dicarboxylate, NADH:oxygen oxidoreductase
   1,4-Benzenedicarboxylic acid + H+ + NADH + O2 -> (3S,4R)-3,4-Dihydroxycyclohexa-1,5-diene-1,4-dicarboxylate + NAD+  (cytosol)
   Genes: WP_016741672.1

3. 2-carboxybenzaldehyde dehydrogenase
   H2O + NAD+ + o-Formylbenzoic acid <-> 2 H+ + NADH + Phthalate  (cytosol)
   Genes: WP_016743360.1 or MYS_RS0127320

4. 2-Hydroxy-6-oxo-6-(2-carboxyphenyl)-hexa-2,4-dienoate hydrolase
   2-Hydroxy-6-oxo-6-(2-carboxyphenyl)-hexa-2,4-dienoate + H2O <-> H+ + 2-Oxopent-4-enoate + Phthalate  (cytosol)
   Genes: MYS_RS0117885

5. 2-Hydroxy-6-oxo-(2-aminophenyl)-hexa-2,4-dienoate benzoylhydrolase
   2-Hydroxy-6-oxo-(2-aminophenyl)-hexa-2,4-dienoate + H2O <-> anthranilate + H+ + 2-Oxopent-4-enoate  (cytosol)
   Genes: MYS_RS0117885

6. 2-Hydroxy-6-oxo-octa-2,4-dienoate acylhydrolase
   2-Hydroxy-6-oxo-octa-2,4-dienoate + H2O <-> H+ + 2-Oxopent-4-enoate + Propionate  (cytosol)
   Genes: MYS_RS0117885

7. Cyclohexylamine:oxygen oxidoreductase (deaminating)
   Cyclohexylamine + H2O + O2 -> Cyclohexanone + Hydrogen peroxide + Ammonium  (cytosol)
   Genes: WP_016740939.1 or MYS_RS0113230

8. (1-Hydroxycyclohexan-1-yl)acetyl-CoA cyclohexanone-lyase
   (1-Hydroxycyclohexan-1-yl)acetyl-CoA <-> Acetyl-CoA + Cyclohexanone + H+  (cytosol)
   Genes: WP_016741910.1 or MYS_RS0118610

9. Acetyl-CoA:chloramphenicol O3-acetyltransferase
   Acetyl-CoA + Chloramphenicol <-> Chloramphenicol 3-acetate + CoA  (cytosol)
   Genes: MYS_RS0128760 or MYS_RS0123340

10. cyclohexane-1,2-dione acylhydrolase (decyclizing)
   6-Oxohexanoate + H+ <-> Cyclohexan-1,2-dione + H2O  (cytosol)
   Genes: WP_016742413.1 or MYS_RS0100265 or MYS_RS0121585 or WP_016738737.1

11. cyclic-imide amidohydrolase (decyclicizing)
   H2O + 2,5-Pyrroledione <-> H+ + Maleamate  (cytosol)
   Genes: MYS_RS0128165 or WP_016743511.1

12. cis-3-Chloro-2-propene-1-ol:NAD+ oxidoreductase
   cis-3-Chloro-2-propene-1-ol + NAD+ <-> cis-3-Chloroallyl aldehyde + H+ + NADH  (cytosol)
   Genes: MYS_RS0120100 or WP_016743558.1 or WP_026134182.1 or MYS_RS0120095 or MYS_RS0109505 or WP_016742166.1

13. Dichloromethane chloride-lyase (chloride-hydrolysing)
   Dichloromethane + H2O <-> 2 Hydrochloric Acid + formaldehyde  (cytosol)
   Genes: WP_016742054.1 or MYS_RS0119435 or WP_016742188.1

14. formaldehyde:NAD+ oxidoreductase (mycothiol-formylating)
   formaldehyde + Mycothiol + NAD+ <-> H+ + NADH + S-Formylmycothiol  (cytosol)
   Genes: MYS_RS0127320 or WP_016743360.1

15. 5,6-dihydro-5-fluorouracil amidohydrolase
   5,6-Dihydro-5-fluorouracil + H2O <-> alpha-Fluoro-beta-ureidopropionic acid + H+  (cytosol)
   Genes: MYS_RS0123045 or MYS_RS0128415 or MYS_RS0122455 or MYS_RS0109700 or MYS_RS0119905 or MYS_RS0111095 or MYS_RS0118035 or MYS_RS0101635 or MYS_RS0113985

16. 5-deoxy-5-fluorocytidine aminohydrolase
   5-Deoxy-5-fluorocytidine + H2O + H+ <-> 5-Deoxy-5-fluorouridine + Ammonium  (cytosol)
   Genes: MYS_RS0107050

17. ATP:5-fluorodeoxyuridine 5-phosphotransferase
   5-Fluorodeoxyuridine + ATP <-> 5-Fluorodeoxyuridine monophosphate + ADP  (cytosol)
   Genes: WP_016743011.1

18. 5-fluorouridine monophosphate:diphosphate phospho-alpha-D-ribosyl-transferase
   5-Fluorouracil + H+ + 5-Phospho-alpha-D-ribose 1-diphosphate <-> 5-Fluorouridine monophosphate + Diphosphate  (cytosol)
   Genes: WP_016740315.1 or MYS_RS0109535 or WP_016742372.1

19. 4-Hydroxybenzoylformate carboxy-lyase
   4-Hydroxybenzoylformate + H+ <-> 4-Hydroxybenzaldehyde (iJN746) + CO2  (cytosol)
   Genes: MYS_RS0105225

20. Trichloroethanol:NAD+ Oxidoreductase, EC 1.1.1.1
   Chloral Hydrate + H+ + NADH -> Trichloroethanol + H2O + NAD+  (cytosol)
   Genes: MYS_RS0120100 or WP_016743558.1 or WP_026134182.1 or MYS_RS0120095 or MYS_RS0109505 or WP_016742166.1
   KEGG R07105

21. 4-Hydroxymethylsalicylaldehyde: NAD+ Oxidoreductase
   2-Hydroxy-4-hydroxymethyl-benzaldehyde + H2O + NAD+ <-> 4-Hydroxymethylsalicylate + 2 H+ + NADH  (cytosol)
   Genes: MYS_RS0127320 or WP_016743360.1

22. 1-Hydroxy-2-naphthaldehyde: NAD+ Oxidoreductase
   1-Hydroxy-2-naphthaldehyde + H2O + NAD+ <-> 1-Hydroxy-2-naphthoate + 2 H+ + NADH  (cytosol)
   Genes: WP_016743360.1 or MYS_RS0127320

23. 4-hydroxy-5-phenyltetrahydro-1,3-oxazin-2-one:NAD+ oxidoreductase
   4-Hydroxy-5-phenyltetrahydro-1,3-oxazin-2-one + NAD+ <-> 5-Phenyl-1,3-oxazinane-2,4-dione + H+ + NADH  (cytosol)
   Genes: MYS_RS0109505 or WP_016742166.1 or WP_026134182.1 or MYS_RS0120095 or MYS_RS0120100 or WP_016743558.1

24. Isopenicillin N epimerase?è
   Isopenicillin N <-> Penicillin N  (cytosol)
   Genes: WP_016741392.1

25. 4-Isopropenyl-2-oxy-cyclohexanecarboxyl-CoA Hydrolase
   4-Isopropenyl-2-ketocyclohexane-1-carboxyl-CoA + H2O <-> 3-Isopropenylpimelyl-CoA + H+  (cytosol)
   Genes: MYS_RS0117885

26. ATP:5-methyldeoxycytidine-5-phosphate phosphotransferase
   ATP + Deoxy-5-methylcytidylate <-> 5-Methyldeoxycytidine diphosphate + ADP  (cytosol)
   Genes: WP_020372037.1 or pyrH

27. 3-Methylsalicylaldehyde: NAD+ Oxidoreductase
   H2O + 2-Hydroxy-3-methylbenzaldehyde + NAD+ <-> 3-Methylsalicylate + 2 H+ + NADH  (cytosol)
   Genes: WP_016743360.1 or MYS_RS0127320

28. 1-Naphthaldehyde: NAD+ Oxidoreductase
   1-Naphthaldehyde + H2O + NAD+ <-> alpha-Naphthoic acid + 2 H+ + NADH  (cytosol)
   Genes: MYS_RS0127320 or WP_016743360.1

29. 2-Naphthaldehyde: NAD+ Oxidoreductase
   2-Naphthaldehyde + H2O + NAD+ <-> beta-Naphthoic acid + 2 H+ + NADH  (cytosol)
   Genes: WP_016743360.1 or MYS_RS0127320

30. 6-oxocyclohex-1-ene-1-carbonyl-CoA hydrolase (decyclizing)
   6-Ketoxycyclohex-1-ene-1-carboxyl-CoA + 2 H2O <-> 3-Hydroxypimelyl-CoA + H+  (cytosol)
   Genes: MYS_RS0117885

31. 6-Oxo-2-hydroxy-7-(4-chlorophenyl)-3,8,8-trichloroocta-2E,4E,7E-trienoate hydrolase
   6-Oxo-2-hydroxy-7-(4-chlorophenyl)-3,8,8-trichloroocta-2E,4E,7E- trienoate + H2O <-> 2-(4-Chlorophenyl)-3,3-dichloropropenoate + H+ + 2-Hydroxy-3-chloropenta-2,4-dienoate  (cytosol)
   Genes: MYS_RS0117885

32. Penicillin hydrolase
   H2O + Penicillin <-> H+ + Penicilloic acid  (cytosol)
   Genes: MYS_RS0113985 or MYS_RS0101635 or MYS_RS0118035 or MYS_RS0111095 or MYS_RS0109700 or MYS_RS0119905 or MYS_RS0128415 or MYS_RS0122455 or MYS_RS0123045

33. Penicillin G Hydrolase
   H2O + Penicillin G -> Benzylpenicilloic acid + H+  (cytosol)
   Genes: MYS_RS0113985 or MYS_RS0118035 or MYS_RS0101635 or MYS_RS0119905 or MYS_RS0111095 or MYS_RS0109700 or MYS_RS0122455 or MYS_RS0128415 or MYS_RS0123045

34. Paraoxon Hydrolase
   H2O + Paraoxon <-> 4-nitrophenolate + Diethylphosphoric acid + H+  (cytosol)
   Genes: WP_016743209.1 or MYS_RS0126335

35. Parathion Hydrolase
   H2O + Parathion <-> 4-nitrophenolate + Diethylthiophosphoric acid + H+  (cytosol)
   Genes: WP_016743209.1 or MYS_RS0126335

36. 2-phenyl-1,3-propanediol monocarbamate:NAD+ oxidoreductase
   2-Phenyl-1,3-propanediol monocarbamate + NAD+ <-> 3-Carbamoyl-2-phenylpropionaldehyde + H+ + NADH  (cytosol)
   Genes: MYS_RS0120095 or WP_026134182.1 or WP_016743558.1 or MYS_RS0120100 or WP_016742166.1 or MYS_RS0109505

37. ATP:streptomycin 6-phosphotransferase
   ATP + Streptomycin <-> ADP + Streptomycin 6-phosphate  (cytosol)
   Genes: MYS_RS0105925

38. Styrene-oxide isomerase
   Styrene oxide <-> phenylacetaldehyde  (cytosol)
   Genes: WP_012684976.1

39. trans-3-Chloro-2-propene-1-ol:NAD+ oxidoreductase
   NAD+ + trans-3-Chloro-2-propene-1-ol <-> H+ + NADH + trans-3-Chloroallyl aldehyde  (cytosol)
   Genes: WP_026134182.1 or MYS_RS0120095 or MYS_RS0120100 or WP_016743558.1 or MYS_RS0109505 or WP_016742166.1

40. 6-thioinosine 5-monophosphate:NAD+ oxidoreductase
   6-Thioinosine 5-monophosphate + H2O + NAD+ <-> 6-Thioxanthine 5-monophosphate + H+ + NADH  (cytosol)
   Genes: WP_016740849.1

41. ATP:viomycin O-phosphotransferase
   ATP + Viomycin <-> ADP + H+ + O-Phosphoviomycin  (cytosol)
   Genes: MYS_RS0122880 or WP_016742634.1

Genes: MYS_RS0109505, WP_016742166.1, WP_016743558.1, MYS_RS0120100, WP_026134182.1, MYS_RS0120095, WP_016741672.1, WP_016743360.1, MYS_RS0127320, WP_016740939.1, MYS_RS0113230, WP_016742413.1, MYS_RS0100265, MYS_RS0121585, WP_016738737.1, MYS_RS0128760, MYS_RS0123340, MYS_RS0128165, WP_016743511.1, WP_016742054.1, MYS_RS0119435, WP_016742188.1, MYS_RS0123045, MYS_RS0128415, MYS_RS0122455, MYS_RS0109700, MYS_RS0119905, MYS_RS0111095, MYS_RS0118035, MYS_RS0101635, MYS_RS0113985, MYS_RS0107050, WP_016743011.1, WP_016740315.1, MYS_RS0109535, WP_016742372.1, MYS_RS0105225, WP_016741910.1, MYS_RS0118610, MYS_RS0117885, WP_016741392.1, WP_020372037.1, pyrH, WP_016743209.1, MYS_RS0126335, MYS_RS0105925, WP_012684976.1, WP_016740849.1, MYS_RS0122880, WP_016742634.1

Subsystem: Xenobiotics metabolism